Osbpl3
Organism: Mus musculus (translated from human by orthology)
Evidence: text mining, prediction, high-throughput screens or automatic expansion of pathway diagrams; not curated as such by hand
Identifier: A0A0N4SV33

Text-mined or predicted regulation:
Transcription factors without a cited paper, each regulates transcription of Osbpl3: Arid3a, Atf2, Atf3, Bach2, Batf, Bcl11a, Bcl6, Bhlhe40, Bmal1, Cebpb, Creb1, Crem, Ebf1, Epas1, Fosl1, Fosl2, Foxk2, Foxm1, Foxo1, Foxp1, Gabpa, Gata1, Gata6, Gtf2b, Hes1, Hif1a, Hmbox1, Jun, Junb, Jund, Klf1, Klf4, Klf5, Klf9, Maff, Mafg, Mafk, Max, Mef2a, Meis1, Meis2, Mxi1, Myb, Myc, Myod1, Nanog, Nfe2, Nfe2l2, Nfic, Nfkb1, Nfya, Nfyb, Nr2f2, Nr3c1, Nr4a1, Pax5, Pbx2, Pgr, Pknox1, Pou4f2, Pou5f1, Prox1, Rbpj, Rela, Rxra, Smad1, Smad3, Snai2, Sox10, Sox13, Sox2, Sox6, Sp1, Spib, Stat5a, Stat5b, Tal1, Tbp, Tbx21, Tcf12, Tcf3, Tcf7l2, Tead4, Terf1, Terf2, Tp63, Tp73, Usf1, Yy1, Zc3h8, Zeb2, Zfp384, Zhx1, Znf750 [ReMap, DoRothEA confidence D]; Cebpa, Egr1, Esr1, Foxa1, Tfap2c [PAZAR, DoRothEA confidence D]; Ctcf, Ets1, Fos, Gata2, Gata3, Hnf4a, Mitf, Spi1, Stat1, Tp53 [PAZAR, ReMap, DoRothEA confidence B]; E2f6 [JASPAR, ReMap, DoRothEA confidence C]; Grhl2, Ikzf1, Irf4, Maf, Runx2 [ARACNe-GTEx, ReMap, DoRothEA confidence C]; Hsf1 [HOCOMOCO, JASPAR, ReMap, DoRothEA confidence C]; Runx3 [HOCOMOCO, ReMap, DoRothEA confidence C]